Metabolic network rhea_LEIBR of Leishmania braziliensis: one group of reactions.

- ADP + H(+) + phosphate <=> ATP + H2O [generic compartment 1]. Genes: LbrM01_V2.0740 or JBP2
- GDP + H(+) + phosphate <=> GTP + H2O [generic compartment 1]. Genes: LbrM20_V2.0500

Group: Hydrolases: acting on acid anhydrides (EC 3.6)
